siroheme biosynthesis

Organism: Anacardium occidentale
Source: CashewCyc enzyme list, placed on PMN pathways by enzyme name (computationally predicted pathway/genome database)

Steps:
1. S-adenosyl-L-methionine + uroporphyrinogen-III => H+ + S-adenosyl-L-homocysteine + precorrin-1 (EC 2.1.1.107; UROPORIIIMETHYLTRANSA-RXN)
   enzyme: S-adenosyl-L-methionine:uroporphyrinogen-III C-methyltransferase, encoded by Anaoc.0003s0020, Anaoc.0004s1442
2. S-adenosyl-L-methionine + precorrin-1 => S-adenosyl-L-homocysteine + precorrin-2 (EC 2.1.1.107; RXN-8675)
   enzyme: S-adenosyl-L-methionine:precorrin-1 C-methyltransferase, encoded by Anaoc.0003s0020, Anaoc.0004s1442
3. precorrin-2 + NAD+ => 2 H+ + sirohydrochlorin + NADH (EC 1.3.1.76; DIMETHUROPORDEHYDROG-RXN)
   no enzyme is linked to this step in the database
4. sirohydrochlorin + Fe2+ => 2 H+ + siroheme (EC 4.99.1.4; SIROHEME-FERROCHELAT-RXN)
   enzyme: sirohydrochlorin ferrochelatase, encoded by Anaoc.0006s0360

Genes (3): Anaoc.0003s0020, Anaoc.0004s1442, Anaoc.0006s0360

Identifier: PWY-5194
Pathway class: Porphyrin Compound Biosynthesis
Linked pathways: uroporphyrinogen-III -> tetrapyrrole biosynthesis I (from glutamate)
Evidence in the reference record: experimental

Summary (from the reference record of this pathway):
General background: Siroheme is an iron-containing isobacteriochlorin, a modified tetrapyrrole similar in structure to both heme and chlorophyll that was discovered in 1973 [PMID 4583265]. Siroheme is covalently coupled to an iron-sulfur cluster ([FeS]) to form an electronically integrated metallo-cofactor for delivering electrons to substrate. Siroheme biosynthesis starts by the same route as other tetrapyrroles (see tetrapyrrole biosynthesis I (from glutamate)) and branches out on the intermediate uroporphyrinogen-III. Methylation of uroporphyrinogen-III directs it toward siroheme biosynthesis (this pathway), a heme-like prosthetic group that is found in only two but indispensable plant enzymes, sulfite and nitrite reductases [PMID 9006913]. On the other side decarboxylation of uroporphyrinogen-III results in chlorophyllide a biosynthesis I (aerobic, light-dependent) [PMID 14633982] and/or heme biosynthesis II (anaerobic) [PMID 17416636]. About the pathway: For siroheme synthesis, methylation occurs at positions 2 and 7, forming dihydrosirohydrochlorin (also known as precorrin-2) [PMID 8953249] [PMID 9006913]. The enzyme that catalyzes this reaction(s), uroporphyrin III methyltransferase, requires S-adenosyl-L-methionine as a methyl donor, and has been located in the chloroplast which coincides with the localization of other tetrapyrrole biosynthetic enzymes as well as sulfite and nitrite reductase, for which siroheme constitutes a prosthetic group. For instance, through nitrate metabolism many diverse responses at the mRNA level in Arabidopsis thaliana have been demonstrated to occur that involve various enzymes of essential metabolic and signaling pathways [PMID 10948265]. In contrast to the trifunctional counterpart enzyme in bacteria the corresponding steps in plants are catalyzed by single enzymes [PMID 9006913]. The second step of the three step pathway to siroheme, the oxidation of precorrin-2 to sirohydrochlorin is catalyzed by precorrin-2 dehydrogenase, an enzyme that has not yet been characterized in plants. The final step, the chalation of ferrous iron to sirohydrochlorin forming siroheme is catalyzed by sirohydrochlorin ferrochelatase possessing an integral Fe-S center which has been discussed as indication to the close association with the metabolism of sulfur and iron [PMID 15545265].
